Tetrahydrofolate interconversion in Kluyveromyces lactis NRRL Y-1140

Class: One-carbon metabolism. Proteins placed by automatic annotation (unreviewed entries).

Member: glycine hydroxymethyltransferase (EC 2.1.2.1). Genes: KLLA0_F08921g (Q6CKQ4)
  (6R)-5,10-methylene-5,6,7,8-tetrahydrofolate + glycine + H2O = (6S)-5,6,7,8-tetrahydrofolate + L-serine [RHEA:15481]
Member: methylenetetrahydrofolate dehydrogenase (NADP(+)) (EC 1.5.1.5); methenyltetrahydrofolate cyclohydrolase (EC 3.5.4.9); formate--tetrahydrofolate ligase (EC 6.3.4.3). Genes: KLLA0_E16545g (Q6CMZ4)
  (6R)-5,10-methylene-5,6,7,8-tetrahydrofolate + NADP(+) = (6R)-5,10-methenyltetrahydrofolate + NADPH [RHEA:22812]
  (6R)-5,10-methenyltetrahydrofolate + H2O = (6R)-10-formyltetrahydrofolate + H(+) [RHEA:23700]
  (6S)-5,6,7,8-tetrahydrofolate + formate + ATP = (6R)-10-formyltetrahydrofolate + ADP + phosphate [RHEA:20221]
Member: methenyltetrahydrofolate cyclohydrolase (EC 3.5.4.9); methylenetetrahydrofolate dehydrogenase (NADP(+)) (EC 1.5.1.5); formate--tetrahydrofolate ligase (EC 6.3.4.3). Genes: KLLA0_E12475g (Q6CNH8)
  (6R)-5,10-methenyltetrahydrofolate + H2O = (6R)-10-formyltetrahydrofolate + H(+) [RHEA:23700]
  (6R)-5,10-methylene-5,6,7,8-tetrahydrofolate + NADP(+) = (6R)-5,10-methenyltetrahydrofolate + NADPH [RHEA:22812]
  (6S)-5,6,7,8-tetrahydrofolate + formate + ATP = (6R)-10-formyltetrahydrofolate + ADP + phosphate [RHEA:20221]
Other members. Genes: KLLA0_F09647g (Q6CKM1), KLLA0_D12188g (Q6CR34)
